Gut microbiome atlas model msp_1296c: Nitrotoluene degradation
Organism: unclassified Ruminococcaceae (metagenomic species pangenome msp_1296c)
3 reactions.
The model file names no subsystems; reactions are grouped by the subsystem or pathway that their identifiers have in BiGG, VMH, KEGG or MetaCyc, so a group may be only a fragment of its pathway.

1. rxn07804, EC 1.-.-.-
   2 NADPH + 2 H+ + Trinitrotoluene -> H2O + 2 NADP + 4-Hydroxylamino-2,6-dinitrotoluene  (cytosol)

2. rxn07807, EC 1.-.-.-
   2 NADH + 2 H+ + Trinitrotoluene -> H2O + 2 NAD + 4-Hydroxylamino-2,6-dinitrotoluene  (cytosol)

3. rxn07832, EC 1.-.-.-
   2 NADH + 2 H+ + Trinitrotoluene <-> H2O + 2 NAD + 2-Hydroxylamino-4,6-dinitrotoluene  (cytosol)